Organism: Podiceps cristatus. Proteins placed by automatic annotation (unreviewed entries).

Member: fructose-bisphosphatase (EC 3.1.3.11). Genes: N338_08205 (A0A094KYY2)
  beta-D-fructose 1,6-bisphosphate + H2O = beta-D-fructose 6-phosphate + phosphate [RHEA:11064]
Member: glucose-6-phosphatase (EC 3.1.3.9). Genes: N338_04387 (A0A094NQJ9)
  D-glucose 6-phosphate + H2O = D-glucose + phosphate [RHEA:16689]
Member: triose-phosphate isomerase (EC 5.3.1.1); methylglyoxal synthase (EC 4.2.3.3). Genes: N338_04665 (A0A094LJA0)
  D-glyceraldehyde 3-phosphate = dihydroxyacetone phosphate [RHEA:18585]
  dihydroxyacetone phosphate = methylglyoxal + phosphate [RHEA:17937]

Pathway: gluconeogenesis (carbohydrate biosynthesis) in Podiceps cristatus.
